MapMan bin: RNA biosynthesis > RNA polymerase II-dependent transcription > transcription initiation > TFIIh basal transcription factor complex > core module > component TFB5
Species: Sequoiadendron giganteum
Database: MapMan bin assignment (PLAZA 5.0)
Identifier: 15.3.3.5.1.7
Parent bin: RNA biosynthesis > RNA polymerase II-dependent transcription > transcription initiation > TFIIh basal transcription factor complex > core module

Genes assigned to this bin (1):
- SEGI_31798
